# Pentose and glucuronate interconversions - Methanocaldococcus sp. FS406-22
KEGG pathway mfs00040
Organism: Methanocaldococcus sp. FS406-22 (Prokaryotes > Archaea > Methanobacteriota > Methanocaldococcus)
Projected from a reference pathway through KEGG orthologs, so not all of it need apply to this organism.
Only part of this genome's gene assignments is listed here.
Class: Metabolism > Carbohydrate metabolism

Reactions:
  D-Ribulose 1-phosphate <=> Glycerone phosphate + Glycolaldehyde (R12696, EC 4.1.2.17). Catalysed by L-fuculose-phosphate aldolase: MFS40622_0869.
